5-phospho-alpha-D-ribose 1-diphosphate biosynthesis in Geopseudomonas sagittaria

Class: Metabolic intermediate biosynthesis. Proteins placed by automatic annotation (unreviewed entries).

Sub-pathway: 5-phospho-alpha-D-ribose 1-diphosphate from D-ribose 5-phosphate (route I)
Step 1 of 1: ribose-phosphate diphosphokinase (EC 2.7.6.1). Genes: prs (SAMN05216229_101449, A0A1I5PCA1)
  D-ribose 5-phosphate + ATP = 5-phospho-alpha-D-ribose 1-diphosphate + AMP + H(+) [RHEA:15609]
